Organism: Oryza punctata
Source: OpunctataCyc enzyme list, placed on PMN pathways by enzyme name (computationally predicted pathway/genome database)

Reaction steps:
1. UDP-α-D-glucose => H2O + UDP-4-dehydro-6-deoxy-α-D-glucose (EC 4.2.1.76)
   enzyme: UDP-glucose 4,6-dehydratase, encoded by OPUNC03G12070, OPUNC05G06190
2. UDP-4-dehydro-6-deoxy-α-D-glucose <=> UDP-4-dehydro-β-L-rhamnose (EC 5.1.3)
   enzyme: UDP-4-dehydro-6-deoxy-alpha-D-glucose 3,5-epimerase, encoded by OPUNC02G25540, OPUNC03G12070, OPUNC05G06190
3. UDP-4-dehydro-β-L-rhamnose + NADPH + H+ => UDP-β-L-rhamnose + NADP+ (EC 1.1.1)
   enzyme: UDP-4-keto-rhamnose-4-keto-reductase, encoded by OPUNC02G25540, OPUNC03G12070, OPUNC05G06190

Genes (3): OPUNC03G12070, OPUNC05G06190, OPUNC02G25540

The pathway described above is: UDP-β-L-rhamnose biosynthesis

Identifier: PWY-3261
Synonyms: UDP-L-rhamnose biosynthesis
Pathway class: UDP-sugar Biosynthesis
Part of: UDP-sugars interconversion
Evidence in the reference record: computational

Summary (from the reference record of this pathway):
General Information: L-Rhamnose is a component of the plant cell wall pectic polysaccharides rhamnogalacturonan I and rhamnogalacturonan II and is also present in diverse secondary metabolites incliding anthocyanins, flavonoids and triterpenoids. Rhamnosyl transferases have been shown to utilize UDP-β-L-rhamnose as the donor substrate [PMID 1939145, 15020741], although in mung bean (Vigna radiata), both dTDP-β-L-Rhamnose and UDP-β-L-rhamnose were reported to act as sugar donors for the rhamnosylation of flavonoids [PMID 13864832]. In general UDP-D-glucose is used in plants rather than dTDP-D-glucose as a precursor in the de novo synthesis of L-rhamnose. Pathway Characteristics: Although the biosynthesis of UDP-L-rhamnose from UDP-D-glucose in Arabidopsis is thought to occur in one step through trifunctional enzymes (see reaction UDP-α-D-glucose + NADPH + H+ = UDP-L-rhamnose + NADP+ + H2O) [PMID 11554483], a second route has been postulated which presumes two enzymatic steps: first the conversion of UDP-D-glucose into UDP-4-keto-6-deoxy-L-mannose via an unidentified UDP-D-glucose-4,6-dehydratase followed by a final conversion to UDP-L-rhamnose via NRS/ER, an enzyme which has been shown to be able to catalyse in vitro the conversion of UDP-4-keto-6-deoxy-L-mannose into UDP-L-rhamnose [PMID 15020741]. To date RHM1 (a paralog of MUM4 which has been postulated to have the trifunctional activity mention hereabove) has been shown to possess a dehydratase domain that can catalyze the conversion of UDP-D-glucose into the reaction intermediate UDP-4-dehydro-6-deoxy-D-glucose; the enzyme could not however be fully expressed in E. coli [PMID 16766693].
